Organism: Bombus bifarius. Proteins placed by automatic annotation (unreviewed entries).

Member: tRNA (guanine(46)-N(7))-methyltransferase (EC 2.1.1.33). Genes: LOC117217239 (A0A6P8NKS0)
  guanosine(46) in tRNA + S-adenosyl-L-methionine = N(7)-methylguanosine(46) in tRNA + S-adenosyl-L-homocysteine [RHEA:42708]
Other members. Genes: LOC117212400 (A0A6P8MXH1)

Pathway: N(7)-methylguanine-tRNA biosynthesis (trna modification) in Bombus bifarius.
